MapMan bin: Protein translocation > nucleus > nucleocytoplasmic transport > cargo receptor activities > export karyopherin (XPO1)
Species: Phyllostachys edulis
Database: MapMan bin assignment (PLAZA 5.0)
Identifier: 23.5.1.2.9
Parent bin: Protein translocation > nucleus > nucleocytoplasmic transport > cargo receptor activities

Genes assigned to this bin (2):
- PH02Gene21304
- PH02Gene47249
